3-deoxy-D-manno-octulosonate biosynthesis in Roseospira goensis

Class: Carbohydrate biosynthesis. Proteins placed by automatic annotation (unreviewed entries).

Sub-pathway: 3-deoxy-D-manno-octulosonate from D-ribulose 5-phosphate
Step 2 of 3: 3-deoxy-8-phosphooctulonate synthase (EC 2.5.1.55). Genes: kdsA (GGD88_002171, A0A7W6WKL4)
  D-arabinose 5-phosphate + phosphoenolpyruvate + H2O = 3-deoxy-alpha-D-manno-2-octulosonate-8-phosphate + phosphate [RHEA:14053]
